Lyases: carbon-nitrogen lyases (EC 4.3) in the metabolic network rhea_EMENI of Emericella nidulans (strain FGSC A4 / ATCC 38163 / CBS 112.46 / NRRL 194 / M139) (Aspergillus nidulans)

- imidazole glycerol-phosphate synthase: 5-amino-1-(5-phospho-beta-D-ribosyl)imidazole-4-carboxamide + D-erythro-1-(imidazol-4-yl)glycerol 3-phosphate + H(+) + L-glutamate <=> 5-[(5-phospho-1-deoxy-D-ribulos-1-ylimino)methylamino]-1-(5-phospho-beta-D-ribosyl)imidazole-4-carboxamide + L-glutamine [generic compartment 1]. Genes: AN7430. EC 4.3.2.10
- pyridoxal 5'-phosphate synthase (glutamine hydrolyzing): aldehydo-D-ribose 5-phosphate + D-glyceraldehyde 3-phosphate + L-glutamine <=> pyridoxal 5'-phosphate + H(+) + L-glutamate + phosphate + 3 H2O [generic compartment 1]. Genes: pyroA. EC 4.3.3.6
